Regulon: 934838 targets
Species: Arabidopsis lyrata
Database: PlantRegMap
Method: promoter scan with the factor's binding motif, no further support

Genes with the motif in their promoter (2695):
945927, 952512, 925007, 936788, 894335, 334363, 487814, 474058, 474964, 914873, 351250, 929682, 325494, 939543, 891274, 496290, 943349, 339164, 901739, 933639, 492779, 899203, 929750, 473074, 486840,
470604, 929919, 898325, 952414, 359121, 897234, 488375, 912356, 343407, 915612, 894996, 474772, 496651, 941313, 315222, 942030, 930677, 351886, 894393, 922190, 910333, 356728, 918686, 933819, 486774,
940776, 913634, 950840, 939853, 472173, 319456, 936473, 943075, 472258, 475495, 474020, 897003, 490032, 894642, 922090, 485509, 915066, 900781, 470235, 328525, 936785, 485352, 923612, 947748, 912079,
922269, 484472, 950601, 938956, 476540, 476812, 356399, 943680, 917192, 313871, 905663, 485221, 934997, 497291, 495214, 895999, 923800, 331566, 915600, 929492, 333388, 936794, 933740, 341138, 472576,
927009, 901220, 330455, 930329, 479366, 938064, 336206, 495816, 930665, 912297, 944744, 935986, 496379, 330218, 937228, 928623, 339915, 471447, 924466, 914789, 921381, 930789, 470379, 472098, 920450,
890303, 913932, 906857, 915722, 923669, 949061, 478962, 895473, 944247, 947013, 948213, 338905, 943829, 935150, 486830, 486050, 942451, 894641, 493905, 928157, 471475, 339695, 347611, 893714, 496902,
356183, 947261, 907637, 349529, 349389, 479857, 918430, 472786, 476548, 949924, 920522, 887411, 907221, 907425, 345055, 921729, 916354, 945679, 915731, 939212, 934496, 471702, 350903, 915958, 933734,
926155, 322676, 343256, 952620, 482920, 897439, 937723, 933503, 906322, 921905, 939678, 894929, 952006, 335550, 907713, 909112, 478155, 907764, 916489, 483969, 935864, 476976, 947472, 895363, 899140,
488386, 940076, 939479, 349990, 916639, 331131, 935257, 921363, 478015, 315689, 485876, 473408, 322539, 900218, 315326, 318671, 482947, 315295, 315925, 356397, 947722, 496441, 899003, 950645, 932592,
890869, 474427, 474829, 321364, 340677, 920473, 922976, 928206, 479261, 495935, 480540, 891101, 917410, 480711, 951746, 925923, 472233, 323669, 944520, 344308, 914583, 496790, 897487, 315468, 896918,
933004, 491907, 314947, 312838, 495120, 334309, 917959, 325212, 913657, 322576, 939353, 314430, 476725, 948476, 325654, 936986, 484337, 329973, 332465, 342719, 893755, 359284, 952354, 478254, 906919,
481547, 487274, 924708, 489120, 481853, 930296, 477575, 477411, 322284, 949931, 488606, 921480, 907781, 925269, 909468, 328030, 475075, 896306, 915059, 936480, 486408, 472513, 921398, 894397, 921679,
935697, 913338, 900007, 493438, 899656, 477790, 470417, 932747, 938119, 939281, 340552, 940570, 946959, 913404, 346926, 945842, 936381, 952093, 483276, 481592, 948815, 932797, 319882, 496221, 937299,
934108, 942615, 474507, 925192, 941187, 933190, 482966, 941736, 923876, 481262, 937708, 478259, 489866, 483760, 496089, 497294, 358717, 349578, 891029, 486933, 334850, 472745, 313414, 479691, 334563,
325438, 946585, 311624, 470891, 907825, 497397, 912699, 494279, 891390, 482740, 939118, 888011, 496683, 925615, 470698, 899295, 897634, 942071, 932772, 890697, 934302, 946256, 914863, 887923, 472808,
919860, 920694, 937685, 930328, 323992, 908719, 943173, 945158, 346899, 930504, 937015, 472333, 475737, 926660, 470920, 931049, 357390, 470374, 921353, 941839, 473063, 932701, 477291, 914276, 358300,
906345, 947861, 481060, 472672, 472220, 949560, 497237, 944125, 337771, 324444, 922379, 481650, 930322, 930161, 916613, 483364, 342844, 495215, 891152, 925788, 887793, 335432, 487806, 313612, 896890,
486562, 921263, 355506, 473563, 482946, 920224, 359650, 480108, 914187, 932920, 342698, 915745, 891309, 905131, 912447, 893082, 482996, 359032, 905519, 355323, 356527, 477400, 951157, 918918, 896243,
891291, 320921, 941021, 486870, 941404, 924272, 901971, 915416, 928208, 935763, 311313, 356649, 475455, 323700, 471060, 947711, 927187, 952190, 945218, 951784, 937577, 496175, 928844, 932913, 912387,
913534, 939182, 940065, 490384, 477114, 911036, 473996, 332533, 486718, 330989, 937471, 472257, 939264, 476245, 942815, 487679, 481856, 475707, 344955, 488668, 324562, 908717, 496822, 923962, 930066,
905436, 342182, 326143, 478681, 906917, 915237, 478465, 496148, 334421, 492503, 935266, 920737, 329065, 906648, 927413, 942719, 933048, 350146, 481273, 488687, 482225, 950163, 938271, 945321, 916048,
908051, 896724, 470491, 492863, 329722, 476336, 952184, 497341, 938506, 936004, 892333, 480687, 344577, 326200, 924153, 334438, 474402, 352320, 932428, 314555, 345328, 337888, 476868, 951975, 951745,
932406, 476319, 930004, 477966, 489512, 314880, 906233, 893741, 497466, 950719, 941537, 478281, 482913, 348528, 353309, 895898, 915876, 495242, 928875, 492181, 919141, 346283, 332565, 488575, 346725,
924660, 951652, 951840, 496884, 930794, 491210, 900413, 948369, 919203, 478125, 895824, 490126, 344992, 487481, 907155, 481239, 495067, 897351, 944727, 950022, 359114, 359234, 951890, 946220, 950967,
921244, 897037, 897957, 949996, 894454, 950372, 342718, 344590, 479847, 952441, 951498, 941545, 941550, 895293, 492327, 921800, 907121, 937695, 944508, 920276, 935315, 913909, 348825, 906361, 947152,
930141, 488439, 470600, 483767, 486818, 947562, 355089, 481903, 922577, 940884, 346595, 478055, 356657, 948943, 473886, 925884, 492753, 488983, 471048, 929884, 359756, 949075, 486057, 481988, 343972,
950280, 497456, 952513, 475942, 927355, 887640, 951409, 485258, 931320, 487853, 906152, 897252, 474585, 891448, 482244, 472637, 488004, 888708, 478100, 900473, 897250, 488907, 922807, 341755, 945399,
474777, 347425, 475696, 357347, 493126, 938052, 314878, 921207, 318477, 342127, 948998, 488214, 337783, 476163, 930428, 491720, 944622, 939607, 938385, 475354, 925912, 893620, 924478, 485874, 909736,
940071, 942771, 933726, 478777, 887358, 936568, 320646, 315086, 324296, 899154, 930560, 927953, 891327, 888012, 911261, 916881, 942962, 952590, 495764, 920711, 926914, 478103, 335341, 358673, 910991,
932058, 939103, 477351, 937531, 927446, 494807, 932896, 913997, 898355, 342703, 473181, 497320, 481427, 496697, 924454, 477352, 928823, 927077, 342623, 481820, 920218, 931663, 940275, 922318, 333513,
938564, 897855, 490161, 475008, 320603, 907172, 951254, 484002, 930960, 486548, 951993, 907442, 931023, 947117, 949189, 931039, 923686, 945487, 357318, 932706, 353690, 489362, 935132, 497545, 920273,
929111, 479417, 350135, 315087, 890815, 937948, 477588, 897023, 902223, 325255, 482537, 471551, 922116, 943255, 934149, 479518, 934316, 891237, 925857, 922864, 934699, 350216, 331183, 928275, 922355,
921530, 357005, 359775, 319858, 927052, 952082, 497154, 952447, 470251, 493620, 908624, 492685, 318432, 496820, 925980, 487852, 314644, 477875, 947846, 899881, 476787, 328161, 923085, 494924, 937966,
889838, 945520, 328395, 484011, 472127, 927566, 478636, 921951, 483934, 485314, 895023, 323833, 479890, 951404, 334569, 914183, 908084, 347584, 477021, 895520, 897833, 317083, 948398, 952061, 935335,
887597, 901967, 900866, 943823, 491066, 912905, 944105, 328320, 492611, 921459, 322690, 325146, 355334, 940598, 482339, 924726, 478776, 493421, 896158, 484438, 891189, 481963, 952041, 922931, 949173,
490783, 340294, 927684, 905293, 491439, 479291, 323349, 915793, 915743, 935396, 470745, 486344, 331707, 925932, 493354, 894405, 945854, 479193, 915309, 483733, 358506, 493953, 949999, 948666, 934878,
934913, 905564, 950324, 936820, 930445, 317726, 924267, 913086, 931626, 950217, 923668, 925197, 897338, 472955, 490073, 932660, 482004, 923776, 331439, 900120, 948629, 926504, 484344, 948566, 911832,
914056, 927949, 352843, 319672, 483371, 929590, 479594, 901459, 496897, 491817, 907594, 489488, 934772, 895411, 894148, 489203, 480636, 925196, 487906, 324508, 923551, 470376, 922187, 933836, 314546,
912827, 470152, 950365, 946223, 495170, 925310, 938484, 936022, 488680, 490058, 933024, 909249, 485059, 906915, 470498, 923366, 930261, 351866, 914821, 472752, 928256, 914878, 355279, 947809, 318995,
935867, 484262, 891076, 932711, 478769, 929564, 932635, 894337, 483324, 941522, 922228, 938107, 947151, 490115, 937021, 471338, 333980, 950366, 947195, 903004, 943172, 935562, 914939, 922509, 353562,
934754, 930477, 896650, 328874, 472456, 944521, 311738, 496387, 946428, 936995, 492040, 907586, 329320, 922830, 945114, 915870, 326979, 907266, 913205, 888335, 913806, 479523, 484657, 323005, 906209,
939097, 948206, 486728, 487444, 931606, 889956, 493473, 337343, 946907, 481927, 893830, 923635, 489783, 947277, 901208, 484369, 938022, 927036, 952533, 479362, 928172, 948104, 487980, 918479, 494806,
494697, 343200, 900070, 919466, 922219, 488501, 926950, 913423, 930258, 321615, 472405, 326599, 948014, 497022, 494475, 930964, 893621, 339433, 949229, 949598, 929024, 481209, 949223, 495202, 951548,
327750, 473956, 348075, 479641, 350449, 481937, 906268, 921674, 931400, 922353, 919409, 901492, 924663, 470704, 476148, 481721, 316871, 932939, 492664, 932919, 951102, 923023, 943306, 940012, 359372,
914570, 948195, 935117, 913240, 939075, 947553, 928702, 338603, 932568, 486794, 945574, 313705, 891892, 904095, 899744, 951192, 932989, 905617, 925866, 908501, 471818, 487619, 328078, 942407, 483204,
900245, 923861, 944140, 471968, 946646, 950859, 485140, 495968, 488169, 493524, 312271, 491020, 947291, 474241, 487673, 483405, 470213, 492877, 471300, 907180, 894017, 496819, 896256, 474196, 471348,
922876, 934495, 333044, 934307, 935434, 900118, 891276, 331706, 919385, 936786, 480470, 338526, 932625, 895419, 323438, 901922, 948401, 491666, 359010, 312611, 492869, 351743, 919679, 482278, 338701,
322696, 936294, 472249, 482793, 924988, 312882, 329612, 471694, 328542, 477239, 338397, 924017, 946201, 476633, 948509, 928862, 337498, 949098, 942000, 487887, 948498, 925254, 471767, 915589, 494438,
331059, 888198, 925925, 948071, 933654, 488382, 936481, 939290, 887849, 918621, 933315, 316612, 481450, 942445, 479304, 338073, 328949, 887970, 921272, 482991, 470513, 939073, 355832, 925745, 919693,
495834, 891504, 476843, 910977, 939270, 937932, 477936, 312915, 496408, 931324, 487277, 931262, 475882, 913068, 493487, 944750, 948854, 923609, 918532, 493843, 947150, 475246, 930655, 483597, 940980,
478722, 497273, 481593, 925145, 952511, 490178, 477778, 921010, 925780, 910850, 924517, 482633, 495668, 486963, 933612, 915117, 924047, 944054, 328336, 351372, 470916, 946203, 487069, 925144, 933543,
902591, 906053, 951681, 490697, 945084, 332577, 952635, 935359, 936212, 320270, 327908, 487680, 904550, 347836, 474258, 470049, 333309, 488056, 338633, 327414, 349579, 486241, 478971, 905526, 929608,
949753, 907839, 495450, 926940, 892173, 472990, 942024, 950577, 947636, 920833, 925268, 352428, 929066, 317898, 493991, 939629, 900269, 313993, 478601, 358858, 901342, 358227, 474797, 892126, 938727,
915598, 333169, 952596, 950651, 910406, 937728, 493412, 492232, 471107, 940804, 474434, 932901, 898933, 486427, 945967, 934165, 938486, 495846, 942350, 945928, 314652, 476614, 926482, 494607, 937683,
922983, 929064, 889700, 933762, 330612, 934902, 918657, 894950, 911640, 470999, 941320, 496643, 332599, 489440, 891186, 923437, 919933, 913908, 476651, 313324, 927017, 344086, 351449, 938978, 345804,
333392, 930767, 947290, 475432, 475503, 948084, 918742, 483352, 946651, 915959, 472387, 495818, 890769, 916399, 355453, 942151, 496371, 486909, 479215, 948148, 942103, 475042, 485055, 482364, 898723,
936491, 937809, 473511, 497405, 909813, 935743, 946608, 931218, 900219, 937177, 942371, 907042, 492045, 925882, 926663, 490214, 925396, 484989, 935925, 922237, 942596, 343052, 930544, 486815, 925046,
481271, 930671, 487074, 887296, 905516, 912582, 494406, 912263, 947222, 936911, 919419, 484186, 914269, 931500, 917590, 476123, 939406, 917744, 941911, 933392, 948820, 924414, 476312, 899564, 495114,
479795, 938060, 349470, 489361, 486430, 929694, 941401, 354010, 905521, 347008, 937568, 934018, 489963, 480599, 482979, 484402, 900542, 947009, 925256, 939890, 493352, 939679, 919055, 494829, 357817,
906155, 931752, 471318, 486092, 916294, 908255, 949042, 490886, 474768, 906399, 931052, 951881, 949917, 913642, 487347, 478311, 942704, 952205, 951712, 495542, 325730, 474828, 899663, 480837, 928972,
936921, 921003, 355262, 952186, 888440, 342715, 915091, 488028, 492129, 903959, 479804, 478188, 481771, 891336, 495963, 486048, 475208, 896764, 918311, 936049, 494728, 910676, 321144, 928542, 490265,
321394, 477163, 950202, 909279, 314877, 496682, 908810, 944253, 895535, 479415, 324794, 475260, 331373, 944393, 491985, 887565, 495848, 351421, 931326, 318572, 913773, 907487, 495663, 916072, 496355,
494982, 918788, 928694, 940846, 905122, 896760, 474774, 485061, 491790, 930155, 929752, 483530, 916555, 471047, 930058, 484022, 492113, 922942, 910512, 491956, 936658, 934910, 929847, 932081, 893247,
483759, 487534, 911785, 320719, 918088, 331769, 349471, 492046, 314421, 900503, 936961, 480572, 341983, 932329, 950559, 907670, 895736, 920395, 937176, 915451, 930311, 936864, 940211, 473486, 329520,
896230, 927538, 896941, 484955, 337751, 342328, 922984, 355180, 935058, 919738, 913145, 486551, 473742, 336994, 478464, 923557, 947322, 315984, 484183, 912837, 897419, 899437, 351887, 948877, 490048,
474021, 915734, 935970, 923116, 491252, 478817, 351855, 354793, 931321, 940090, 943323, 475086, 470362, 901095, 926962, 900531, 935696, 933561, 354582, 940574, 486026, 481999, 483757, 359384, 896735,
949597, 947847, 950541, 913127, 947666, 936852, 895513, 485377, 475759, 947025, 887669, 478089, 921165, 485366, 895453, 942583, 949647, 321237, 348285, 496551, 319567, 492609, 903320, 918819, 319176,
471202, 490168, 887971, 933171, 928820, 482783, 920538, 480370, 478869, 952012, 475744, 470736, 933049, 934322, 930040, 473024, 491124, 916238, 947121, 314474, 906621, 910099, 936283, 914712, 316221,
888976, 923075, 481194, 933640, 928910, 887679, 900246, 896803, 908179, 919111, 949594, 943849, 485976, 919143, 919854, 490075, 472628, 936456, 948906, 938054, 942249, 488480, 934323, 935868, 354767,
491757, 341959, 496400, 478815, 485103, 899271, 311482, 941329, 932693, 891239, 338295, 938716, 473691, 473884, 930374, 895170, 478183, 952385, 323685, 358290, 941972, 917136, 926322, 480956, 946938,
949648, 900456, 932464, 911120, 355724, 948824, 493316, 492822, 913849, 473883, 932966, 887806, 916017, 906746, 321523, 949407, 490118, 909573, 906015, 930790, 920490, 471721, 490371, 902224, 480239,
489841, 491342, 318745, 470535, 905565, 496263, 487721, 896802, 931582, 888785, 949167, 328551, 337098, 937553, 923758, 475032, 922126, 894833, 496448, 479003, 311783, 941984, 894951, 923090, 495379,
475211, 899870, 927285, 482492, 314745, 901790, 932471, 948744, 919108, 915141, 895016, 479877, 350984, 952066, 926121, 357047, 938116, 470171, 912506, 319024, 932998, 947253, 924442, 470476, 354800,
359733, 897577, 351631, 496889, 901651, 471977, 935303, 946996, 952035, 904489, 326378, 913509, 346472, 336890, 899542, 948169, 929273, 479266, 482304, 947471, 939605, 496246, 318931, 344110, 894526,
919343, 915105, 475772, 479675, 927619, 486292, 922893, 897389, 919381, 890180, 487621, 472914, 918980, 952276, 495780, 926612, 922723, 481945, 906859, 484098, 339621, 889155, 471422, 933932, 324871,
317684, 942207, 328661, 949517, 487256, 900250, 947874, 472771, 906174, 908026, 908083, 934753, 916163, 486264, 476817, 488367, 939262, 355774, 890779, 937789, 931351, 481556, 929287, 931193, 491552,
488572, 485328, 347510, 331457, 927178, 918672, 943539, 951560, 344210, 479367, 484754, 320838, 358356, 943283, 930011, 893752, 471960, 930764, 472420, 349589, 485670, 478737, 925253, 486406, 494217,
490156, 482026, 923468, 496412, 943163, 887593, 941405, 473764, 930983, 473916, 899940, 332265, 929506, 485609, 935724, 944439, 312791, 313572, 925143, 350938, 471231, 475391, 495493, 485811, 483279,
482585, 477551, 916049, 470616, 933944, 345494, 347894, 930400, 321332, 891016, 489087, 316070, 921839, 495760, 496458, 930834, 489630, 471687, 333080, 897584, 486174, 942705, 946091, 932927, 949334,
934369, 942361, 317466, 482550, 327784, 941553, 913085, 312224, 949655, 900123, 920751, 493420, 947113, 933391, 472658, 915946, 950261, 322901, 314794, 891351, 471975, 905724, 944519, 909961, 925338,
473007, 326242, 476486, 923688, 351968, 497210, 485789, 935222, 945138, 919017, 946490, 942336, 888609, 932608, 488489, 933542, 916255, 911526, 926394, 941879, 494236, 343209, 484253, 945872, 897123,
896310, 476546, 944383, 470774, 482362, 941071, 898671, 359263, 945603, 332873, 489131, 922640, 337885, 479633, 476912, 950924, 348800, 472563, 901622, 917565, 484188, 493381, 330931, 936569, 489454,
952462, 926503, 912308, 487420, 944785, 359610, 480755, 357414, 897165, 905989, 949441, 940337, 920393, 492193, 336969, 948893, 922275, 890843, 900358, 495401, 491167, 484647, 472002, 473105, 922369,
492722, 944205, 481062, 906101, 951537, 949386, 902937, 494051, 896757, 910096, 893609, 485414, 935096, 944715, 915758, 947764, 489353, 491015, 931502, 491623, 949350, 887851, 481805, 929176, 941199,
479428, 312054, 929883, 479524, 490987, 477353, 946957, 924459, 318569, 926656, 928432, 492190, 355813, 952630, 920029, 478195, 939211, 493178, 915861, 920561, 351869, 358079, 923752, 929216, 348341,
915597, 923193, 486864, 477198, 929733, 337420, 950384, 492815, 948472, 901854, 905580, 891584, 918978, 487374, 486784, 478449, 952629, 474533, 485781, 907564, 330877, 470588, 481861, 915087, 908054,
474855, 481562, 907102, 472235, 474162, 923147, 472551, 893698, 472789, 949037, 949811, 899618, 908513, 897358, 480129, 924164, 906274, 901436, 906028, 933983, 927703, 327396, 477224, 489205, 927157,
934220, 359412, 926936, 939446, 941326, 489715, 941166, 337332, 941053, 936287, 937729, 490803, 318717, 894757, 942567, 474065, 950100, 931066, 487302, 916200, 894136, 947533, 323586, 930323, 940104,
471861, 496051, 353527, 949141, 328615, 494744, 488060, 348401, 923317, 336810, 933732, 931362, 339408, 923039, 946190, 354592, 473615, 923386, 321210, 904725, 938544, 486019, 901551, 899149, 495410,
889083, 910917, 907595, 900320, 485118, 933646, 329490, 942510, 479308, 944690, 341554, 932856, 887864, 475499, 931756, 900119, 488117, 942741, 911037, 929724, 329832, 915106, 929675, 943213, 329352,
471225, 935685, 948785, 480378, 491441, 356106, 927592, 905722, 929976, 939636, 489028, 326587, 496920, 930482, 343774, 312599, 932140, 928171, 320472, 488975, 922803, 948528, 923825, 923881, 483513,
480957, 350417, 941623, 889125, 939499, 915963, 899893, 479597, 472892, 935031, 947859, 943636, 944722, 485968, 488585, 919773, 497178, 933914, 488788, 322981, 492396, 476875, 948460, 332390, 951905,
473589, 483567, 495669, 935946, 949834, 913844, 915342, 487597, 913424, 928195, 897595, 349548, 495944, 353102, 480040, 338388, 910979, 483117, 337131, 489780, 919097, 946903, 484738, 328304, 948048,
347325, 473259, 920567, 486463, 948196, 490205, 487223, 900541, 316805, 474725, 925597, 946451, 946602, 936762, 896571, 918982, 887545, 483894, 470149, 485125, 947898, 905426, 489969, 341820, 359313,
489264, 485217, 930035, 914090, 488557, 942413, 328224, 909840, 952606, 908213, 906841, 471301, 477747, 950433, 492909, 358775, 484768, 921847, 318682, 936874, 480637, 939900, 897248, 494964, 487805,
946100, 916008, 490313, 901082, 928215, 482670, 918604, 920018, 923062, 926710, 477308, 355638, 887841, 478041, 899935, 324152, 907771, 939586, 347512, 923506, 347431, 940610, 488605, 952076, 926904,
892225, 890445, 339237, 900138, 929940, 482042, 478699, 939666, 497051, 952326, 892166, 928156, 482950, 932931, 359039, 933901, 352456, 952442, 473785, 946921, 913384, 336820, 887404, 490895, 341841,
481407, 896547, 472995, 916949, 951928, 494259, 902762, 942945, 938125, 470343, 887599, 928214, 894413, 900317, 494358, 921362, 892283, 933501, 932232, 484849, 496951, 941568, 922958, 497150, 926945,
906790, 477533, 479811, 933211, 318218, 495317, 887959, 951726, 345529, 902574, 496002, 492932, 925833, 474193, 470307, 340457, 906436, 340237, 494387, 906020, 489762, 923008, 933611, 323077, 930715,
928586, 949262, 929490, 952585, 948291, 314380, 936213, 493746, 352825, 937479, 342300, 353623, 935559, 491471, 944809, 952301, 476794, 890299, 322232, 918607, 495829, 922945, 481926, 908151, 474215,
898532, 495306, 476938, 472428, 950713, 913483, 949010, 488819, 318850, 349401, 921354, 476613, 895837, 893746, 944141, 349113, 947226, 906916, 916250, 928358, 489029, 897624, 904694, 894848, 324032,
919762, 487167, 915897, 342829, 496518, 477491, 478983, 889070, 926011, 933002, 950491, 951178, 935582, 329979, 903003, 934024, 949566, 945405, 333419, 912350, 935395, 322499, 925604, 909351, 945389,
476542, 937760, 946686, 935572, 313056, 952131, 918087, 897056, 934439, 493697, 471306, 479893, 920544, 927295, 478757, 923021, 928085, 493934, 484506, 926060, 480853, 897265, 952264, 917747, 935204,
904144, 312565, 931103, 329212, 497275, 487232, 326521, 923038, 943189, 479958, 942841, 474332, 478149, 490459, 899620, 494579, 475826, 951806, 932567, 945082, 919859, 470915, 490530, 335256, 328538,
495052, 492888, 481720, 319345, 910662, 481108, 945696, 317521, 897488, 906333, 931413, 329577, 914920, 476512, 485216, 345526, 952352, 473867, 929395, 894802, 929969, 922251, 899782, 930418, 483055,
473564, 936985, 900126, 482629, 943775, 922444, 319286, 900654, 494689, 938724, 470988, 913935, 471749, 479945, 948643, 911203, 481687, 480827, 890387, 942904, 942372, 484409, 497429, 948432, 486894,
934736, 333222, 484026, 894977, 951435, 893712, 936698, 915788, 947595, 495499, 922568, 921545, 939352, 473111, 897167, 471257, 938592, 887477, 496708, 325507, 952572, 913598, 946710, 935495, 897115,
891461, 481943, 330665, 919222, 931308, 314703, 324227, 345677, 314370, 943625, 933420, 921730, 888428, 932046, 937778, 952549, 948844, 913003, 950230, 359241
